Organism: Winogradskyella eximia. Proteins placed by automatic annotation (unreviewed entries).

Member: tRNA (guanine(46)-N(7))-methyltransferase (EC 2.1.1.33). Genes: trmB (DFQ10_101451, A0A3D9HB27)
  guanosine(46) in tRNA + S-adenosyl-L-methionine = N(7)-methylguanosine(46) in tRNA + S-adenosyl-L-homocysteine [RHEA:42708]

Pathway: N(7)-methylguanine-tRNA biosynthesis (trna modification) in Winogradskyella eximia.
